One subsystem of Path2Models BMID000000141971, a genome-scale metabolic model of Clostridium ljungdahlii (strain ATCC 55383 / DSM 13528 / PETC): 25 reactions and 22 genes.
The model assigns no subsystems; reactions are grouped by the KEGG pathway of their KEGG reaction, so a group may be only a fragment of its pathway. Arrows are two-way because the pipeline did not curate directions.

- H(+) + NADH(2-) + folate <-> dihydrofolate(2-) + NAD(+) in the intracellular. dihydrofolate:NAD+ oxidoreductase (EC 1.5.1.3), encoded by CLJU_c24490.
- H(+) + NADH(2-) + dihydrofolate(2-) <-> (6S)-5,6,7,8-tetrahydrofolate + NAD(+) in the intracellular. 5,6,7,8-tetrahydrofolate:NAD+ oxidoreductase (EC 1.5.1.3), encoded by CLJU_c24490.
- 2 H(+) + 2 NADH(2-) + folate <-> (6S)-5,6,7,8-tetrahydrofolate + 2 NAD(+) in the intracellular. 5,6,7,8-tetrahydrofolate:NAD+ oxidoreductase (EC 1.5.1.3), encoded by CLJU_c24490.
- H(+) + dihydrofolate(2-) + NADPH <-> NADP(+) + (6S)-5,6,7,8-tetrahydrofolate in the intracellular. 5,6,7,8-tetrahydrofolate:NADP+ oxidoreductase (EC 1.5.1.3), encoded by CLJU_c24490 or MetaCyc_GHMO_2448_MONOMER.
- H(+) + NADPH + folate <-> dihydrofolate(2-) + NADP(+) in the intracellular. dihydrofolate:NADP+ oxidoreductase (EC 1.5.1.3), encoded by CLJU_c24490.
- H(+) + dihydrofolate(2-) + ADP + phosphate <-> ATP + L-glutamate + 7,8-dihydropteroate in the intracellular. 7,8-dihydropteroate:L-glutamate ligase (ADP-forming) (EC 6.3.2.12, 6.3.2.17), encoded by CLJU_c34680.
- 2-Amino-4-hydroxy-6-hydroxymethyl-7,8-dihydropteridine diphosphate + 4-aminobenzoate <-> diphosphate(3-) + 7,8-dihydropteroate in the intracellular. 2-amino-4-hydroxy-6-hydroxymethyl-7,8-dihydropteridine-diphosphate:4-aminobenzoate 2-amino-4-hydroxydihydropteridine-6-methenyltransferase (EC 2.5.1.15), encoded by CLJU_c06340 or MetaCyc_GHMO_634_MONOMER.
- H2O + 7,8-dihydropteroate <-> 4-aminobenzoate + 2-amino-6-(hydroxymethyl)-7,8-dihydropteridin-4-ol in the intracellular. 2-amino-4-hydroxy-6-hydroxymethyl-7,8-dihydropteridine:4-aminobenzoate 2-amino-4-hydroxydihydropteridine-6-methenyltransferase (EC 2.5.1.15), encoded by CLJU_c06340.
- H(+) + 2-Amino-4-hydroxy-6-hydroxymethyl-7,8-dihydropteridine diphosphate + AMP <-> ATP + 2-amino-6-(hydroxymethyl)-7,8-dihydropteridin-4-ol in the intracellular. ATP:2-amino-4-hydroxy-6-hydroxymethyl-7,8-dihydropteridine 6'-pyrophosphotransferase (EC 2.7.6.3), encoded by CLJU_c06370 or MetaCyc_GHMO_637_MONOMER.
- 7,8-dihydroneopterin <-> glycolaldehyde + 2-amino-6-(hydroxymethyl)-7,8-dihydropteridin-4-ol in the intracellular. 2-amino-4-hydroxy-6-(D-erythro-1,2,3-trihydroxypropyl)-7,8-dihydropteridine glycolaldehyde-lyase (EC 4.1.2.25), encoded by CLJU_c06370 or MetaCyc_GHMO_637_MONOMER.
- H(+) + pyruvate + 4-aminobenzoate <-> 4-amino-4-deoxychorismate(1-) in the intracellular. 4-amino-4-deoxychorismate pyruvate-lyase (EC 4.1.3.38), encoded by CLJU_c36000 or MetaCyc_GHMO_3599_MONOMER.
- chorismate(2-) + L-glutamine zwitterion <-> 4-amino-4-deoxychorismate(1-) + L-glutamate in the intracellular. chorismate:L-glutamine aminotransferase (EC 2.6.1.85), encoded by CLJU_c36010 or CLJU_c36020 or MetaCyc_GHMO_3693_MONOMER or MetaCyc_GHMO_3958_MONOMER or MetaCyc_GHMO_4067_MONOMER or MetaCyc_GHMO_3600_MONOMER or MetaCyc_GHMO_3601_MONOMER.
- Tetrahydrofolyl-[Glu](n) + ATP + L-glutamate <-> Tetrahydrofolyl-[Glu](n) + ADP + phosphate in the intracellular. Tetrahydrofolyl-[Glu](n):L-glutamate gamma-ligase (ADP-forming) (EC 6.3.2.17), encoded by CLJU_c34680.
- ATP + (6S)-5,6,7,8-tetrahydrofolate + L-glutamate <-> a tetrahydrofolate-glutamate + ADP + phosphate in the intracellular. Tetrahydrofolate:L-glutamate gamma-ligase (ADP-forming) (EC 6.3.2.17), encoded by CLJU_c34680.
- H2O + GTP <-> diphosphate(3-) + cyclic pyranopterin monophosphate hydrate in the intracellular. GTP 8,9-lyase (cyclic pyranopterin monophosphate-forming) (EC 4.1.99.18), encoded by CLJU_c25050 or CLJU_c33380.
- H2O + 7,8-dihydroneopterin 3'-triphosphate(4-) <-> H(+) + diphosphate(3-) + 7,8-dihydroneopterin 3'-phosphate(2-) in the intracellular. R04638 (EC 3.6.1.-, 3.6.1.n4), no gene assigned.
- phosphate + 7,8-dihydroneopterin <-> 7,8-dihydroneopterin 3'-phosphate(2-) + H2O in the intracellular. R04621 (EC 3.6.1.-), no gene assigned.
- 2 H(+) + 2 NADPH + folate <-> 2 NADP(+) + (6S)-5,6,7,8-tetrahydrofolate in the intracellular. 5,6,7,8-tetrahydrofolate:NADP+ oxidoreductase (EC 1.5.1.3), encoded by CLJU_c24490.
- 3 H(+) + 7-cyano-7-deazaguanine + 2 NADPH <-> 7-ammoniomethyl-7-deazaguanine + 2 NADP(+) in the intracellular. 7-aminomethyl-7-carbaguanine:NADP+ oxidoreductase (EC 1.7.1.13), no gene assigned.
- H(+) + H2O + GTP <-> Formamidopyrimidine nucleoside triphosphate in the intracellular. GTP 8,9-hydrolase (EC 3.5.4.16), encoded by CLJU_c06350.
- H2O + Formamidopyrimidine nucleoside triphosphate <-> 2 H(+) + formate + triaminopyrimidine triphosphate in the intracellular. formamidopyrimidine nucleoside triphosphate amidohydrolase (EC 3.5.4.16), encoded by CLJU_c06350.
- H(+) + triaminopyrimidine triphosphate <-> 2,5-Diamino-6-(5'-triphosphoryl-3',4'-trihydroxy-2'-oxopentyl)- amino-4-oxopyrimidine in the intracellular. 2,5-Diaminopyrimidine nucleoside triphosphate mutase (EC 3.5.4.16), encoded by CLJU_c06350.
- H(+) + H2O + 7,8-dihydroneopterin 3'-triphosphate(4-) <-> 2,5-Diamino-6-(5'-triphosphoryl-3',4'-trihydroxy-2'-oxopentyl)- amino-4-oxopyrimidine in the intracellular. 2-Amino-4-hydroxy-6-(erythro-1,2,3-trihydroxypropyl) dihydropteridine triphosphate hydrolase (EC 3.5.4.16), encoded by CLJU_c06350.
- H(+) + triphosphate(4-) + 6-pyruvoyl-5,6,7,8-tetrahydropterin <-> H(+) + 7,8-dihydroneopterin 3'-triphosphate(4-) in the intracellular. 2-amino-4-hydroxy-6-(erythro-1,2,3-trihydroxypropyl) dihydropteridine triphosphate lyase (EC 4.2.3.12), encoded by CLJU_c04020 or MetaCyc_GHMO_397_MONOMER or MetaCyc_GHMO_402_MONOMER.
- H(+) + H2O + 7,8-dihydroneopterin 3'-triphosphate(4-) <-> 2 H(+) + 6-carboxy-5,6,7,8-tetrahydropterin + triphosphate(4-) + acetaldehyde in the intracellular. 7,8-dihydroneopterin 3'-triphosphate acetaldehyde-lyase (6-carboxy-5,6,7,8-tetrahydropterin and triphosphate-forming) (EC 4.1.2.50), encoded by CLJU_c04020.

Genes: CLJU_c24490, MetaCyc_GHMO_2448_MONOMER, CLJU_c36010, CLJU_c36020, MetaCyc_GHMO_3693_MONOMER, MetaCyc_GHMO_3958_MONOMER, MetaCyc_GHMO_4067_MONOMER, MetaCyc_GHMO_3600_MONOMER, MetaCyc_GHMO_3601_MONOMER, CLJU_c36000, MetaCyc_GHMO_3599_MONOMER, CLJU_c34680, CLJU_c06340, MetaCyc_GHMO_634_MONOMER, CLJU_c06370, MetaCyc_GHMO_637_MONOMER, CLJU_c06350, CLJU_c04020, MetaCyc_GHMO_397_MONOMER, MetaCyc_GHMO_402_MONOMER, CLJU_c25050, CLJU_c33380

Subsystem: Folate biosynthesis